L-arginine degradation VI (arginase 2 pathway)

Organism: Oryza glaberrima
Source: OglaberrimaCyc enzyme list, placed on PMN pathways by enzyme name (computationally predicted pathway/genome database)

Identifier: ARG-PRO-PWY
Pathway class: L-arginine Degradation
Linked pathways: L-proline -> L-proline degradation
Evidence in the reference record: computational

Summary (from the reference record of this pathway):
In AraCyc: The existence of this pathway in Arabidopsis is supported by literature evidence. Arabidopsis enzymes were found for each step of this pathway, suggesting its existence in this organism. However the pathway as it is presented remains to be confirmed. The computational assignment of enzymes and genes to the pathway remains to be validated. In the meantime, more information on curated enzymes from other species can be obtained by clicking on the pathway unification link to MetaCyc (see below).

Steps:
1. H2O + L-arginine => urea + L-ornithine (EC 3.5.3.1; ARGINASE-RXN)
   enzyme: arginase, encoded by ORGLA04G0003200
2. L-ornithine + 2-oxoglutarate => L-glutamate + L-glutamate 5-semialdehyde (EC 2.6.1.13; ORNITHINE-GLU-AMINOTRANSFERASE-RXN)
   enzyme: ornithine aminotransferase, encoded by ORGLA03G0254900
3. L-glutamate 5-semialdehyde <=> H+ + H2O + (S)-1-pyrroline-5-carboxylate (SPONTPRO-RXN; spontaneous)
4. (S)-1-pyrroline-5-carboxylate + NAD(P)H + 2 H+ => L-proline + NAD(P)+ (EC 1.5.1.2; PYRROLINECARBREDUCT-RXN)
   enzyme: pyrroline-5-carboxylate reductase, encoded by ORGLA01G0376900

Genes (3): ORGLA04G0003200, ORGLA03G0254900, ORGLA01G0376900
